A KEGG organism pathway
Organism: Danio rerio (zebrafish) (Eukaryotes > Animals > Fishes > Cypriniformes)
Genes are placed on KEGG's reference pathway by orthology. The organism may not use every step.

## Reactions
  Malonyl-[acp] methyl ester => 3-Ketoglutaryl-[acp] methyl ester. Malonyl-[acp] methyl ester + Malonyl-[acyl-carrier protein] <=> 3-Ketoglutaryl-[acp] methyl ester + CO2 + Acyl-carrier protein (R10115, EC 2.3.1.179). Catalysed by 3-oxoacyl-[acyl-carrier-protein] synthase II: oxsm (564649).
  Glutaryl-[acp] methyl ester => 3-Ketopimeloyl-[acp] methyl ester. Glutaryl-[acp] methyl ester + Malonyl-[acyl-carrier protein] <=> 3-Ketopimeloyl-[acp] methyl ester + CO2 + Acyl-carrier protein (R10119, EC 2.3.1.179). Catalysed by 3-oxoacyl-[acyl-carrier-protein] synthase II: oxsm.
  Biocytin => L-Lysine + Biotin. Biocytin + H2O <=> Biotin + L-Lysine (R01077, EC 3.5.1.12). Catalysed by biotinidase: btd (555376).

Name of this pathway: Biotin metabolism - Danio rerio (zebrafish)
KEGG pathway dre00780
Class: Metabolism > Metabolism of cofactors and vitamins

Biotin (vitamin H or vitamin B7) is the essential cofactor of biotin-dependent carboxylases, such as pyruvate carboxylase and acetyl-CoA carboxylase. Mammals cannot synthesize biotin, while in bacteria, fungi, and plants it is synthesized from pimelate thioester through different pathways. In E. coli and many organisms, pimelate thioester is derived from malonyl-ACP. The pathway starts with the methylation to malonyl-ACP methyl ester, followed by the fatty acid chain elongation cycle to form pimeloyl-ACP methyl ester, which is then demethylated to form pimeloyl-ACP. Pimeloyl-ACP is converted to biotin through the final four steps in the biotin bicyclic ring assembly, which are conserved among biotin-producing organisms. In B. subtilis, biotin is derived from pimeloyl-ACP formed by oxidative cleavage of long-chain acyl-ACPs. Some bacteria synthesize biotin from pimeloyl-CoA derived from pimelate. Biotin is covalently attached to biotin-dependent carboxylase by biotin protein ligase, also known as holocarboxylase synthase in mammals, to form an active holocarboxylase. After degradation of the biotinylated carboxylase into biocytin, it is further degraded by biotinidase to release free biotin, which is recycled in holocarboxylase synthesis. Biotin is catabolized by beta-oxidation of the valeric acid side chain or oxidation of sulfur in the heterocyclic ring.
